il11a
Organism: Danio rerio

Receptors in cell-cell communication lists:
IL11R complex 1: listed by CellChatDB; IL6 signalling; secreted signaling; KEGG: mmu04060
IL11R complex 2: listed by CellChatDB; IL6 signalling; secreted signaling; KEGG: mmu04060